Organism: Fusarium euwallaceae. Proteins placed by automatic annotation (unreviewed entries).

Other members. Genes: BHE90_014869 (A0A430L4S5), BHE90_009939 (A0A430LIM0)

Pathway: glycerol degradation via glycerol kinase pathway (polyol metabolism) in Fusarium euwallaceae.
